357240.5 (emmamglass/ProbioticsAndWomensHealth): Citrate cycle (TCA cycle)
Organism: Franconibacter helveticus
12 reactions and 24 genes.
The model file names no subsystems; reactions are grouped by the subsystem or pathway that their identifiers have in BiGG, VMH, KEGG or MetaCyc, so a group may be only a fragment of its pathway.
Identifiers like ctu:CTU_20210 are KEGG genes, often of other species, which seem to stand in for this genome's matching genes.

- L-Malate ⇌ Fumarate + H2O in the cytosol. Fumarate Hydratase (EC 4.2.1.2), encoded by ctu:CTU_20210 or ecls:LI67_010845 or ccv:CCV52592_0433.
- Succinate + Q ⇌ QH2 + Fumarate in the cytosol. Complex_II (EC 1.3.5.1), encoded by lhk:LHK_02418 or ebf:D782_4107 or dal:Dalk_4444 or ctu:CTU_13300 or csk:ES15_2708 or ebf:D782_3134 or esa:ESA_02623 or yre:HEC60_19770 or lpd:AYR62_15150 or cko:CKO_03679 or buf:D8682_13365.
- ATP + CoA + Succinate ⇌ ADP + Phosphate + Succinyl-CoA in the cytosol. Succinate Thiokinase (EC 6.2.1.5), encoded by esa:ESA_02619 or ddd:Dda3937_01533.
- Dihydrolipoamide-E + Succinyl-CoA ⇌ S-Succinyldihydrolipoamide-E + CoA in the cytosol. 2-oxoacid dehydrogenase family protein (EC 2.3.1.61), encoded by esa:ESA_02621.
- Enzyme N6-(lipoyl)lysine + 3-Carboxy-1-hydroxypropyl-ThPP ⇌ S-Succinyldihydrolipoamide-E + TPP in the cytosol. 2-oxoglutarate dehydrogenase E1 component, putative / oxoglutarate decarboxylase, putative / alpha-ketoglutaric dehydrogenase, putative (EC 1.2.4.2), encoded by esh:C1N69_06410.
- 2-Oxoglutarate + TPP + H+ → 3-Carboxy-1-hydroxypropyl-ThPP + CO2 in the cytosol. 2-Oxoglutarate Dehydrogenase E1 Component, Putative / Oxoglutarate Decarboxylase, Putative / Alpha-Ketoglutaric Dehydrogenase, Putative (EC 1.2.4.2), encoded by esh:C1N69_06410.
- NAD + L-Malate ⇌ NADH + Oxaloacetate + H+ in the cytosol. Malate Dehydrogenase (Nad) (EC 1.1.1.299, 1.1.1.37), encoded by cmw:AFK63_16635.
- H2O + Acetyl-CoA + Oxaloacetate → CoA + H+ + Citrate in the cytosol. Citrate Synthase (EC 2.3.3.1, 2.3.3.16, 2.3.3.3), encoded by cmw:AFK63_12565.
- Citrate ⇌ H2O + cis-Aconitate in the cytosol. Aconitate Hydratase (EC 4.2.1.3, 4.2.1.4), encoded by csi:P262_02577 or csz:CSSP291_14880 or hyf:DTO96_101282.
- H2O + cis-Aconitate ⇌ Isocitrate in the cytosol. Aconitate Hydratase, Cytoplasmic, Putative / Citrate Hydro-Lyase/Aconitase, Putative (EC 4.2.1.3), encoded by csi:P262_02577 or csz:CSSP291_14880 or hyf:DTO96_101282.
- NADP + Isocitrate ⇌ NADPH + H+ + Oxalosuccinate in the cytosol. Isocitrate:Nadp+ Oxidoreductase (EC 1.1.1.42), encoded by cdm:AFK67_08170.
- Oxalosuccinate + H+ → CO2 + 2-Oxoglutarate in the cytosol. IDH (ambiguous) (EC 1.1.1.42, 4.1.1.-), encoded by cdm:AFK67_08170.